L-serine biosynthesis in Streptomyces ferrugineus

Class: Amino-acid biosynthesis. Proteins placed by automatic annotation (unreviewed entries).

Sub-pathway: L-serine from 3-phospho-D-glycerate
Step 1 of 3: phosphoglycerate dehydrogenase (EC 1.1.1.95); 2-oxoglutarate reductase (EC 1.1.1.399). Genes: IM697_35700 (A0A7M2SJI7)
  (2R)-3-phosphoglycerate + NAD(+) = 3-phosphooxypyruvate + NADH + H(+) [RHEA:12641]
  (R)-2-hydroxyglutarate + NAD(+) = 2-oxoglutarate + NADH + H(+) [RHEA:49612]
Step 2 of 3: phosphoserine transaminase (EC 2.6.1.52). Genes: serC (IM697_03905, A0A7M2SMK7)
  O-phospho-L-serine + 2-oxoglutarate = 3-phosphooxypyruvate + L-glutamate [RHEA:14329]
  4-(phosphooxy)-L-threonine + 2-oxoglutarate = (R)-3-hydroxy-2-oxo-4-phosphooxybutanoate + L-glutamate [RHEA:16573]
Step 3 of 3: phosphoserine phosphatase (EC 3.1.3.3). Genes: serB (IM697_13295, A0A7M2SST6)
  O-phospho-D-serine + H2O = D-serine + phosphate [RHEA:24873]
  O-phospho-L-serine + H2O = L-serine + phosphate [RHEA:21208]
